Organism: Olea europaea
Source: MapMan bin assignment (PLAZA 5.0)

Genes assigned to this bin (2):
- Oeu026957.1
- Oeu064081.1

MapMan bin: RNA biosynthesis > RNA polymerase II-dependent transcription > transcription initiation > TFIIh basal transcription factor complex > CAK kinase module > scaffolding component TFB3
Identifier: 15.3.3.5.2.3
Parent bin: RNA biosynthesis > RNA polymerase II-dependent transcription > transcription initiation > TFIIh basal transcription factor complex > CAK kinase module
